AMP biosynthesis via de novo pathway in Candidatus Ishikawaella capsulata Mpkobe

Class: Purine metabolism. Proteins placed by automatic annotation (unreviewed entries).

Sub-pathway: AMP from IMP
Step 1 of 2: adenylosuccinate synthase (EC 6.3.4.4). Genes: purA (ICMP_175, C5WCI0)
  IMP + L-aspartate + GTP = N(6)-(1,2-dicarboxyethyl)-AMP + GDP + phosphate + 2 H(+) [RHEA:15753]
Step 2 of 2: adenylosuccinate lyase (EC 4.3.2.2). Genes: purB (ICMP_358, C5WD05)
  N(6)-(1,2-dicarboxyethyl)-AMP = fumarate + AMP [RHEA:16853]
  (2S)-2-[5-amino-1-(5-phospho-beta-D-ribosyl)imidazole-4-carboxamido]succinate = 5-amino-1-(5-phospho-beta-D-ribosyl)imidazole-4-carboxamide + fumarate [RHEA:23920]
